A KEGG organism pathway
Organism: Mycobacterium lentiflavum (Prokaryotes > Bacteria > Actinomycetota > Mycobacterium)
The steps and any description are KEGG's general ones. This genome's genes are matched to them by orthology.

## Reactions
UDP-glucose => UDP-glucuronate. UDP-glucose + H2O + 2 NAD+ <=> UDP-glucuronate + 2 NADH + 2 H+ (R00286, EC 1.1.1.22). Catalysed by UDPglucose 6-dehydrogenase: MJO58_02855.
D-Glucuronolactone <=> D-Glucarate. D-Glucuronolactone + NAD+ + 2 H2O <=> D-Glucarate + NADH + H+ (R02957, EC 1.2.1.3). Catalysed by aldehyde dehydrogenase (NAD+): MJO58_00520, MJO58_01385, MJO58_01665, MJO58_02235, MJO58_19480, MJO58_20870, MJO58_21190, MJO58_24470.
2,5-Dioxopentanoate <=> 2-Oxoglutarate. 2,5-Dioxopentanoate + NADP+ + H2O <=> 2-Oxoglutarate + NADPH + H+ (R00264, EC 1.2.1.3). Catalysed by aldehyde dehydrogenase (NAD+): MJO58_00520, MJO58_01385, MJO58_01665, MJO58_02235, MJO58_19480, MJO58_20870, MJO58_21190, MJO58_24470.

This pathway is Ascorbate and aldarate metabolism - Mycobacterium lentiflavum.
KEGG pathway mlw00053
Class: Metabolism > Carbohydrate metabolism
